Other types of O-glycan biosynthesis - Actinomyces lilanjuaniae
KEGG pathway alil00514
Organism: Actinomyces lilanjuaniae (Prokaryotes > Bacteria > Actinomycetota > Actinomyces)
Genes are placed on KEGG's reference pathway by orthology. The organism may not use every step.
Only part of this genome's gene assignments is listed here.
Class: Metabolism > Glycan biosynthesis and metabolism

Reactions
  Dolichyl phosphate D-mannose + [Protein]-L-serine <=> Dolichyl phosphate + G13027 (R07620, EC 2.4.1.109). Catalysed by dolichyl-phosphate-mannose-protein mannosyltransferase: D5R93_11295.
